Organism: Acaryochloris marina MBIC11017. Proteins placed by automatic annotation (unreviewed entries).

Sub-pathway: FAD from FMN
Step 1 of 1: FAD synthase (EC 2.7.7.2); riboflavin kinase (EC 2.7.1.26). Genes: ribF (AM1_2652, B0C6V5)
  FMN + ATP + H(+) = FAD + diphosphate [RHEA:17237]
  riboflavin + ATP = FMN + ADP + H(+) [RHEA:14357]

Pathway: FAD biosynthesis (cofactor biosynthesis) in Acaryochloris marina MBIC11017.
